Organism: Vreelandella salicampi. Proteins placed by automatic annotation (unreviewed entries).

Sub-pathway: alpha-ribazole from 5,6-dimethylbenzimidazole
Step 1 of 2: nicotinate-nucleotide--dimethylbenzimidazole phosphoribosyltransferase (EC 2.4.2.21). Genes: cobT (HZS81_16045, A0A7Z0LNL1)
  5,6-dimethylbenzimidazole + nicotinate beta-D-ribonucleotide = alpha-ribazole 5'-phosphate + nicotinate + H(+) [RHEA:11196]

Pathway: alpha-ribazole biosynthesis (nucleoside biosynthesis) in Vreelandella salicampi.
